Gut microbiome atlas model msp_1679: Streptomycin biosynthesis
Organism: unclassified Niameybacter (metagenomic species pangenome msp_1679)
6 reactions.
The model file names no subsystems; reactions are grouped by the subsystem or pathway that their identifiers have in BiGG, VMH, KEGG or MetaCyc, so a group may be only a fragment of its pathway.

- ATP + D-Glucose => ADP + D-glucose-6-phosphate in the cytosol. ATP:D-glucose 6-phosphotransferase (EC 2.7.1.1, 2.7.1.2), no gene assigned.
- NADH + H+ + 2-Inosose => NAD + L-Inositol in the cytosol. myo-Inositol:NAD+ 2-oxidoreductase (EC 1.1.1.18), no gene assigned.
- H2O + Inositol 3-phosphate => Phosphate + H+ + L-Inositol in the cytosol. 1D-myo-Inositol 3-phosphate phosphahydrolase (EC 3.1.3.25), no gene assigned.
- Glucose-1-phosphate + TTP <=> PPi + dTDPglucose in the cytosol. dTTP:alpha-D-glucose-1-phosphate thymidylyltransferase (EC 2.7.7.24, 2.7.7.33), no gene assigned.
- dTDP-4-oxo-6-deoxy-D-glucose <=> dTDP-4-oxo-L-rhamnose in the cytosol. dTDP-4-dehydro-6-deoxy-D-glucose 3,5-epimerase (EC 5.1.3.13), no gene assigned.
- NADPH + H+ + dTDP-4-oxo-L-rhamnose => NADP + dTDP-rhamnose in the cytosol. dTDP-6-deoxy-L-mannose:NADP+ 4-oxidoreductase (EC 1.1.1.133), no gene assigned.